Pathway: beta-Alanine metabolism - Buceros rhinoceros silvestris (rhinoceros hornbill)
KEGG pathway brhi00410
Organism: Buceros rhinoceros silvestris (rhinoceros hornbill) (Eukaryotes > Animals > Birds > other Telluraves)
Projected from a reference pathway through KEGG orthologs, so not all of it need apply to this organism.
Class: Metabolism > Metabolism of other amino acids

Malonate semialdehyde pathway, propanoyl-CoA => acetyl-CoA (module M00013, partly present)
Step 1: Propanoyl-CoA <=> Propenoyl-CoA. Electron-transferring flavoprotein + Propanoyl-CoA <=> Reduced electron-transferring flavoprotein + Propenoyl-CoA (R04432, EC 1.3.8.1). Catalysed by butyryl-CoA dehydrogenase: ACADS (104495262). Alternatively: Propanoyl-CoA + Oxygen <=> Propenoyl-CoA + Hydrogen peroxide (R12356, EC 1.3.3.6). Catalysed by acyl-CoA oxidase: ACOX3 (104488153), ACOX1 (104494227).
Step 2: Propenoyl-CoA <=> 3-Hydroxypropionyl-CoA. 3-Hydroxypropionyl-CoA <=> Propenoyl-CoA + H2O (R03045, EC 4.2.1.17). Catalysed by enoyl-CoA hydratase: ECHS1 (104491894); enoyl-CoA hydratase / 3-hydroxyacyl-CoA dehydrogenase / 3,2-trans-enoyl-CoA isomerase: EHHADH (104495582); enoyl-CoA hydratase / long-chain 3-hydroxyacyl-CoA dehydrogenase: HADHA (104493296).
Step 3: 3-Hydroxypropionyl-CoA <=> 3-Hydroxypropanoate. 3-Hydroxypropanoate + CoA <=> 3-Hydroxypropionyl-CoA + H2O (R03158, EC 3.1.2.4). Catalysed by 3-hydroxyisobutyryl-CoA hydrolase: HIBCH (104500427).
Step 4: 3-Hydroxypropanoate <=> 3-Oxopropanoate. Reaction R01608. No gene is listed for this step.
Step 5: 3-Oxopropanoate => Acetyl-CoA. 3-Oxopropanoate + CoA + NAD+ <=> Acetyl-CoA + CO2 + NADH + H+ (R00705, EC 1.2.1.18, 1.2.1.27). Catalysed by malonate-semialdehyde dehydrogenase (acetylating) / methylmalonate-semialdehyde dehydrogenase: ALDH6A1 (104500048). Alternatively: 3-Oxopropanoate + CoA + NADP+ <=> Acetyl-CoA + CO2 + NADPH + H+ (R00706, EC 1.2.1.18). Catalysed by malonate-semialdehyde dehydrogenase (acetylating) / methylmalonate-semialdehyde dehydrogenase: ALDH6A1.

Further reactions
  beta-Alanine <=> 3-Oxopropanoate. beta-Alanine + 2-Oxoglutarate <=> 3-Oxopropanoate + L-Glutamate (R00908, EC 2.6.1.19). Catalysed by 4-aminobutyrate aminotransferase / (S)-3-amino-2-methylpropionate transaminase: ABAT (104493289).
  Carnosine => beta-Alanine + L-Histidine. Carnosine + H2O <=> beta-Alanine + L-Histidine (R01166, EC 3.4.13.18, 3.4.13.20). Catalysed by beta-Ala-His dipeptidase: CNDP1 (104495049); cytosolic nonspecific dipeptidase: CNDP2 (104495048).
  beta-Alanyl-N(pi)-methyl-L-histidine => beta-Alanine. beta-Alanyl-N(pi)-methyl-L-histidine + H2O <=> beta-Alanine + N(pi)-Methyl-L-histidine (R03288, EC 3.4.13.20). Catalysed by beta-Ala-His dipeptidase: CNDP1.
  L-Aspartate => beta-Alanine. L-Aspartate <=> beta-Alanine + CO2 (R00489, EC 4.1.1.11, 4.1.1.15). Catalysed by glutamate decarboxylase: GAD1 (104491383), 104492080; sulfinoalanine decarboxylase / aspartate 1-decarboxylase: GADL1 (104489066).
  Malonyl-CoA => Acetyl-CoA. Malonyl-CoA <=> Acetyl-CoA + CO2 (R00233, EC 4.1.1.9). Catalysed by malonyl-CoA decarboxylase: MLYCD (104496237).
  5,6-Dihydrouracil <=> 3-Ureidopropionate. 5,6-Dihydrouracil + H2O <=> 3-Ureidopropionate (R02269, EC 3.5.2.2). Catalysed by dihydropyrimidinase: DPYS (104495732).
  3-Ureidopropionate <=> beta-Alanine. 3-Ureidopropionate + H2O <=> beta-Alanine + CO2 + Ammonia (R00905, EC 3.5.1.6). Catalysed by beta-ureidopropionase: UPB1 (104500954).
  Spermine => Spermidine + 3-Aminopropanal. Spermine + Oxygen + H2O <=> Spermidine + 3-Aminopropanal + Hydrogen peroxide (R09076, EC 1.5.3.16). Catalysed by spermine oxidase: SMOX (104493599).
  3-Aminopropanal => beta-Alanine. 3-Aminopropanal + NAD+ + H2O <=> beta-Alanine + NADH + H+ (R00904, EC 1.2.1.3, 1.2.1.5). Catalysed by aldehyde dehydrogenase (NAD+): ALDH2 (104492173), ALDH3A2 (104500253); aldehyde dehydrogenase (NAD(P)+): 104489261; aldehyde dehydrogenase family 9 member A1: ALDH9A1 (104496263).
  4-Aminobutyraldehyde => 4-Aminobutanoate. 4-Aminobutyraldehyde + NAD+ + H2O <=> 4-Aminobutanoate + NADH + H+ (R02549, EC 1.2.1.3). Catalysed by aldehyde dehydrogenase (NAD+): ALDH2, ALDH3A2; aldehyde dehydrogenase family 9 member A1: ALDH9A1.
  1,3-Diaminopropane => 3-Aminopropanal. 1,3-Diaminopropane + Oxygen + H2O <=> 3-Aminopropanal + Ammonia + Hydrogen peroxide (R03139, EC 1.4.3.21). Catalysed by primary-amine oxidase: 104495550.
